Arginine and proline metabolism - Singulisphaera acidiphila
KEGG pathway saci00330
Organism: Singulisphaera acidiphila (Prokaryotes > Bacteria > Planctomycetota > Singulisphaera)
The steps and any description are KEGG's general ones. This genome's genes are matched to them by orthology.
Class: Metabolism > Amino acid metabolism

Proline biosynthesis, glutamate => proline (module M00015, complete in this genome):
1) L-Glutamate => L-Glutamyl 5-phosphate. ATP + L-Glutamate <=> ADP + L-Glutamyl 5-phosphate (R00239, EC 2.7.2.11). Catalysed by glutamate 5-kinase: Sinac_2275.
2) L-Glutamyl 5-phosphate => L-Glutamate 5-semialdehyde. L-Glutamate 5-semialdehyde + Orthophosphate + NADP+ <=> L-Glutamyl 5-phosphate + NADPH + H+ (R03313, EC 1.2.1.41). Catalysed by glutamate-5-semialdehyde dehydrogenase: Sinac_6819.
3) L-Glutamate 5-semialdehyde <=> (S)-1-Pyrroline-5-carboxylate. L-Glutamate 5-semialdehyde <=> (S)-1-Pyrroline-5-carboxylate + H2O (R03314). Non-enzymatic.
4) (S)-1-Pyrroline-5-carboxylate <=> L-Proline. L-Proline + NADP+ <=> (S)-1-Pyrroline-5-carboxylate + NADPH + H+ (R01251, EC 1.5.1.2). Catalysed by pyrroline-5-carboxylate reductase: Sinac_2342.

Proline degradation, proline => glutamate (module M00970, complete in this genome):
1) L-Proline => (S)-1-Pyrroline-5-carboxylate. L-Proline + Quinone <=> (S)-1-Pyrroline-5-carboxylate + Hydroquinone (R01253, EC 1.5.5.2). Catalysed by RHH-type transcriptional regulator, proline utilization regulon repressor / proline dehydrogenase / delta 1-pyrroline-5-carboxylate dehydrogenase: Sinac_6659.
2) (S)-1-Pyrroline-5-carboxylate <=> L-Glutamate 5-semialdehyde. L-Glutamate 5-semialdehyde <=> (S)-1-Pyrroline-5-carboxylate + H2O (R03314). Non-enzymatic.
3) L-Glutamate 5-semialdehyde => L-Glutamate. L-Glutamate 5-semialdehyde + NADP+ + H2O <=> L-Glutamate + NADPH + H+ (R13148, EC 1.2.1.88). Catalysed by RHH-type transcriptional regulator, proline utilization regulon repressor / proline dehydrogenase / delta 1-pyrroline-5-carboxylate dehydrogenase: Sinac_6659.

Polyamine biosynthesis, arginine => agmatine => putrescine => spermidine (module M00133, partly present):
1) L-Arginine => Agmatine. L-Arginine <=> Agmatine + CO2 (R00566, EC 4.1.1.19). Catalysed by arginine decarboxylase: Sinac_2870.
2) Agmatine => Putrescine. Agmatine + H2O <=> Putrescine + Urea (R01157, EC 3.5.3.11). Catalysed by agmatinase: Sinac_4339.
3) New starting compound: S-Adenosyl-L-methionine => S-Adenosylmethioninamine. Reaction R00178. No gene is listed for this step.
4) S-Adenosylmethioninamine + Putrescine => Spermidine. Reaction R01920. No gene is listed for this step.

GABA biosynthesis, eukaryotes, putrescine => GABA (module M00135, partly present):
1) Putrescine => N-Acetylputrescine. Reaction R01156. No gene is listed for this step.
2) N-Acetylputrescine => N4-Acetylaminobutanal. N-Acetylputrescine + H2O + Oxygen <=> N4-Acetylaminobutanal + Ammonia + Hydrogen peroxide (R04025, EC 1.4.3.4). Catalysed by monoamine oxidase: Sinac_0279.
3) N4-Acetylaminobutanal => 4-Acetamidobutanoate. N4-Acetylaminobutanal + NAD+ + H2O <=> 4-Acetamidobutanoate + NADH + H+ (R05050, EC 1.2.1.3). Catalysed by aldehyde dehydrogenase (NAD+): Sinac_1421, Sinac_6246, Sinac_5995.
4) 4-Acetamidobutanoate => 4-Aminobutanoate. Reaction R01987. No gene is listed for this step.

Further reactions:
- (S)-1-Pyrroline-5-carboxylate <=> L-Proline. L-Proline + NAD+ <=> (S)-1-Pyrroline-5-carboxylate + NADH + H+ (R01248, EC 1.5.1.2). Catalysed by pyrroline-5-carboxylate reductase: Sinac_2342.
- L-Arginine => L-Ornithine. L-Arginine + 2 H2O <=> L-Ornithine + CO2 + 2 Ammonia (R13308, EC 3.5.3.27). Catalysed by arginine dihydrolase: Sinac_5338.
- 4-Guanidinobutanamide => 4-Guanidinobutanoate. 4-Guanidinobutanamide + H2O <=> 4-Guanidinobutanoate + Ammonia (R03180, EC 3.5.1.4). Catalysed by amidase: Sinac_2440.
- Agmatine => N-Carbamoylputrescine. Agmatine + H2O <=> N-Carbamoylputrescine + Ammonia (R01416, EC 3.5.3.12). Catalysed by agmatine deiminase: Sinac_3541.
- N-Carbamoylputrescine => Putrescine. N-Carbamoylputrescine + H2O <=> Putrescine + CO2 + Ammonia (R01152, EC 3.5.1.53). Catalysed by N-carbamoylputrescine amidase: Sinac_3542, Sinac_5188, Sinac_0063.
- 4-Aminobutyraldehyde => 4-Aminobutanoate. 4-Aminobutyraldehyde + NADP+ + H2O <=> 4-Aminobutanoate + NADPH + H+ (R01986, EC 1.2.1.3). Catalysed by aldehyde dehydrogenase (NAD+): Sinac_1421, Sinac_6246, Sinac_5995.
- 4-Aminobutyraldehyde => 4-Aminobutanoate. 4-Aminobutyraldehyde + NAD+ + H2O <=> 4-Aminobutanoate + NADH + H+ (R02549, EC 1.2.1.3). Catalysed by aldehyde dehydrogenase (NAD+): Sinac_1421, Sinac_6246, Sinac_5995.
- Creatinine <=> Creatine. Creatinine + H2O <=> Creatine (R01884, EC 3.5.2.10). Catalysed by creatinine amidohydrolase: Sinac_3278, Sinac_5265.
- L-Glutamate 5-semialdehyde => L-Glutamate. L-Glutamate 5-semialdehyde + NAD+ + H2O <=> L-Glutamate + NADH + H+ (R00245, EC 1.2.1.88). Catalysed by RHH-type transcriptional regulator, proline utilization regulon repressor / proline dehydrogenase / delta 1-pyrroline-5-carboxylate dehydrogenase: Sinac_6659.
- (S)-1-Pyrroline-5-carboxylate => L-Glutamate. (S)-1-Pyrroline-5-carboxylate + NAD+ + 2 H2O <=> L-Glutamate + NADH + H+ (R00707, EC 1.2.1.88). Catalysed by RHH-type transcriptional regulator, proline utilization regulon repressor / proline dehydrogenase / delta 1-pyrroline-5-carboxylate dehydrogenase: Sinac_6659.
- L-1-Pyrroline-3-hydroxy-5-carboxylate => Hydroxyproline. Hydroxyproline + NAD+ <=> L-1-Pyrroline-3-hydroxy-5-carboxylate + NADH + H+ (R03291, EC 1.5.1.2). Catalysed by pyrroline-5-carboxylate reductase: Sinac_2342.
- L-1-Pyrroline-3-hydroxy-5-carboxylate => Hydroxyproline. Hydroxyproline + NADP+ <=> L-1-Pyrroline-3-hydroxy-5-carboxylate + NADPH + H+ (R03293, EC 1.5.1.2). Catalysed by pyrroline-5-carboxylate reductase: Sinac_2342.
- L-4-Hydroxyglutamate semialdehyde => L-erythro-4-Hydroxyglutamate. L-erythro-4-Hydroxyglutamate + NADH + H+ <=> L-4-Hydroxyglutamate semialdehyde + NAD+ + H2O (R05051, EC 1.2.1.88). Catalysed by RHH-type transcriptional regulator, proline utilization regulon repressor / proline dehydrogenase / delta 1-pyrroline-5-carboxylate dehydrogenase: Sinac_6659.
- L-erythro-4-Hydroxyglutamate => (4R)-4-Hydroxy-2-oxoglutarate. L-erythro-4-Hydroxyglutamate + 2-Oxoglutarate <=> (4R)-4-Hydroxy-2-oxoglutarate + L-Glutamate (R05052, EC 2.6.1.1). Catalysed by aspartate aminotransferase: Sinac_1388.
- L-erythro-4-Hydroxyglutamate => (4R)-4-Hydroxy-2-oxoglutarate. D-Aspartate + (4R)-4-Hydroxy-2-oxoglutarate <=> Oxaloacetate + L-erythro-4-Hydroxyglutamate (R05053, EC 2.6.1.21). Catalysed by D-alanine transaminase: Sinac_1475.
- L-1-Pyrroline-3-hydroxy-5-carboxylate => L-erythro-4-Hydroxyglutamate. L-1-Pyrroline-3-hydroxy-5-carboxylate + NAD+ + 2 H2O <=> L-erythro-4-Hydroxyglutamate + NADH + H+ (R04444, EC 1.2.1.88). Catalysed by RHH-type transcriptional regulator, proline utilization regulon repressor / proline dehydrogenase / delta 1-pyrroline-5-carboxylate dehydrogenase: Sinac_6659.
- L-1-Pyrroline-3-hydroxy-5-carboxylate => L-erythro-4-Hydroxyglutamate. L-1-Pyrroline-3-hydroxy-5-carboxylate + NADP+ + 2 H2O <=> L-erythro-4-Hydroxyglutamate + NADPH + H+ (R04445, EC 1.2.1.88). Catalysed by RHH-type transcriptional regulator, proline utilization regulon repressor / proline dehydrogenase / delta 1-pyrroline-5-carboxylate dehydrogenase: Sinac_6659.
- Peptide => L-Proline. Peptide + H2O <=> L-Proline + Peptide (R00135, EC 3.4.11.5). Catalysed by proline iminopeptidase: Sinac_5915.

Compounds on the reference map, across all species:
Peptide; S-Adenosyl-L-methionine; Pyruvate; L-Glutamate; Glyoxylate; L-Arginine; L-Ornithine; Urea; Putrescine; L-Proline; Agmatine; Sarcosine; p-Coumaroyl-CoA; Creatine; Spermidine; 4-Aminobutanoate; Feruloyl-CoA; 5-Aminopentanoate; N-Carbamoylputrescine; L-Aspartate 4-semialdehyde; Nitric oxide; 4-Aminobutyraldehyde; Guanidinoacetate; Spermine; D-Proline; Creatinine; Homocarnosine; 1,3-Diaminopropane; 4-Guanidinobutanoate; N-Carbamoylsarcosine; 5-Amino-2-oxopentanoic acid; S-Adenosylmethioninamine; Hydroxyproline; L-Glutamate 5-semialdehyde; N-Acetyl-L-glutamate 5-semialdehyde; Nopaline; Phosphocreatine; N-Methylhydantoin; 4-Guanidinobutanal; N-Acetylputrescine; 4-Acetamidobutanoate; 4-Guanidinobutanamide; Phosphoguanidinoacetate; L-Glutamyl 5-phosphate; N2-Succinyl-L-arginine; Norspermidine; N2-Succinyl-L-ornithine; 1-Pyrroline-2-carboxylate; 5-Guanidino-2-oxopentanoate; (S)-1-Pyrroline-5-carboxylate; Octopine; L-1-Pyrroline-3-hydroxy-5-carboxylate; trans-3-Hydroxy-L-proline; N-Succinyl-L-glutamate; N-Succinyl-L-glutamate 5-semialdehyde; N(omega)-Hydroxyarginine; N4-Acetylaminobutanal; L-4-Hydroxyglutamate semialdehyde; L-Arginine phosphate; (4R)-4-Hydroxy-2-oxoglutarate; L-erythro-4-Hydroxyglutamate; Feruloylputrescine; gamma-L-Glutamylputrescine; gamma-Glutamyl-gamma-aminobutyraldehyde; 4-(L-gamma-Glutamylamino)butanoate; Carboxyspermidine; Carboxynorspermidine; p-Coumaroylputrescine; cis-3-Hydroxy-L-proline

Modules complete in this genome:
- Proline biosynthesis, glutamate => proline (M00015)
- Proline degradation, proline => glutamate (M00970)

Related pathways:
- Citrate cycle (TCA cycle); Arginine biosynthesis; Alanine, aspartate and glutamate metabolism; Glycine, serine and threonine metabolism; Cysteine and methionine metabolism; Lysine degradation; beta-Alanine metabolism; D-Amino acid metabolism; Glutathione metabolism; Glyoxylate and dicarboxylate metabolism; Butanoate metabolism; Pantothenate and CoA biosynthesis
